A KEGG organism pathway
Organism: Actomonas lomoniglobus (Prokaryotes > Bacteria > Verrucomicrobiota > Actomonas)
Projected from a reference pathway through KEGG orthologs, so not all of it need apply to this organism.

[Reactions]
D-Glucose 1-phosphate => dTDP-glucose. dTTP + D-Glucose 1-phosphate <=> Diphosphate + dTDP-glucose (R02328, EC 2.7.7.24). Catalysed by glucose-1-phosphate thymidylyltransferase: rfbA (PXH66_11175).
dTDP-glucose => dTDP-4-oxo-6-deoxy-D-glucose. dTDP-glucose <=> dTDP-4-oxo-6-deoxy-D-glucose + H2O (R06513, EC 4.2.1.46). Catalysed by dTDP-glucose 4,6-dehydratase: rfbB (PXH66_11170).

[Compounds on the reference map, across all species]
D-Glucose 1-phosphate; dTDP-glucose; dTDP-4-amino-4,6-dideoxy-D-glucose; Acarbose; dTDP-4-oxo-6-deoxy-D-glucose; Validamycin A; 2-epi-5-epi-Valiolone; 2-epi-5-epi-Valiolone 7-phosphate; 5-epi-Valiolone 7-phosphate; 5-epi-Valiolone; 2-Keto-5-epi-valiolone; Valienone; Valienone 7-phosphate; Salbostatin; Cetoniacytone A; Validoxylamine A; alpha-D-Sedoheptulopyranose 7-phosphate; Acarbose 7IV-phosphate; 5-epi-Valiolol 7-phosphate; 1-epi-Valienol 7-phosphate; 1,7-Diphospho-1-epi-valienol; NDP-1-epi-valienol 7-phosphate; dTDP-acarviose-7-phosphate; 1-epi-Valienol 1-phosphate; NDP-1-epi-valienol; Salbostatin 6'-phosphate; Validamine 7-phosphate; Validone 7-phosphate; Validoxylamine A 7'-phosphate; 2-Amino-5-epi-valiolone; 2-Aminovalienone; Cetoniacytone B; Validamycin B; Valienol 1-phosphate; GDP-valienol; Valienol 7-phosphate

This pathway is Acarbose and validamycin biosynthesis - Actomonas lomoniglobus.
KEGG pathway slom00525
Class: Metabolism > Biosynthesis of other secondary metabolites

[Related pathways]
Pentose phosphate pathway; Amino sugar and nucleotide sugar metabolism
